UDP-alpha-D-glucuronate biosynthesis in Povalibacter uvarum

Class: Nucleotide-sugar biosynthesis. Proteins placed by automatic annotation (unreviewed entries).

Sub-pathway: UDP-alpha-D-glucuronate from UDP-alpha-D-glucose
Step 1 of 1: UDP-glucose 6-dehydrogenase (EC 1.1.1.22). Genes: HNQ60_000459 (A0A841HG01)
  UDP-alpha-D-glucose + 2 NAD(+) + H2O = UDP-alpha-D-glucuronate + 2 NADH + 3 H(+) [RHEA:23596]
